EMBL GEMs Agrococcus carbonis DSM 22965: Purine and Pyrimidine Biosynthesis
Organism: Agrococcus carbonis DSM 22965
22 reactions and 24 genes.
The model file names no subsystems; reactions are grouped by the subsystem or pathway that their identifiers have in BiGG, VMH, KEGG or MetaCyc, so a group may be only a fragment of its pathway.

1. Adenylosuccinate synthase, EC 6.3.4.4
   L-Aspartate + GTP + IMP → N6-(1,2-Dicarboxyethyl)-AMP + GDP + 2 H+ + Phosphate  (cytosol)
   Genes: WP_092666143.1

2. Adenylsuccinate lyase, EC 4.3.2.2
   N6-(1,2-Dicarboxyethyl)-AMP ⇌ AMP + Fumarate  (cytosol)
   Genes: WP_092666488.1

3. Adenylosuccinate lyase, EC 4.3.2.2
   (S)-2-[5-Amino-1-(5-phospho-D-ribosyl)imidazole-4-carboxamido]succinate ⇌ 5-Amino-1-(5-Phospho-D-ribosyl)imidazole-4-carboxamide + Fumarate  (cytosol)
   Genes: WP_092666488.1

4. Phosphoribosylaminoimidazolecarboxamide formyltransferase, EC 2.1.2.3
   10-Formyltetrahydrofolate + 5-Amino-1-(5-Phospho-D-ribosyl)imidazole-4-carboxamide ⇌ 5-Formamido-1-(5-phospho-D-ribosyl)imidazole-4-carboxamide + 5,6,7,8-Tetrahydrofolate  (cytosol)
   Genes: WP_092666855.1

5. IMP cyclohydrolase, EC 3.5.4.10
   H2O + IMP ⇌ 5-Formamido-1-(5-phospho-D-ribosyl)imidazole-4-carboxamide  (cytosol)
   Genes: WP_092666855.1

6. Phosphoribosylglycinamide formyltransferase, EC 2.1.2.2
   10-Formyltetrahydrofolate + N1-(5-Phospho-D-ribosyl)glycinamide ⇌ N2-Formyl-N1-(5-phospho-D-ribosyl)glycinamide + H+ + 5,6,7,8-Tetrahydrofolate  (cytosol)
   Genes: WP_092666854.1

7. Phosphoribosylformylglycinamidine synthase, EC 6.3.5.3
   ATP + N2-Formyl-N1-(5-phospho-D-ribosyl)glycinamide + L-Glutamine + H2O → ADP + 2-(Formamido)-N1-(5-phospho-D-ribosyl)acetamidine + L-Glutamate + H+ + Phosphate  (cytosol)
   Genes: WP_092666132.1 and WP_092666135.1

8. Phosphoribosylaminoimidazole synthase, EC 6.3.3.1
   ATP + 2-(Formamido)-N1-(5-phospho-D-ribosyl)acetamidine → ADP + 5-amino-1-(5-phospho-D-ribosyl)imidazole + 2 H+ + Phosphate  (cytosol)
   Genes: WP_092666118.1

9. Aspartate carbamoyltransferase, EC 2.1.3.2
   L-Aspartate + Carbamoyl phosphate → N-Carbamoyl-L-aspartate + H+ + Phosphate  (cytosol)
   Genes: WP_092665095.1

10. Dihydroorotase, EC 3.5.2.3
   (S)-Dihydroorotate + H2O ⇌ N-Carbamoyl-L-aspartate + H+  (cytosol)
   Genes: WP_092665092.1 or WP_092665983.1

11. CTP synthase (glutamine), EC 6.3.4.2
   ATP + L-Glutamine + H2O + UTP → ADP + CTP + L-Glutamate + 2 H+ + Phosphate  (cytosol)
   Genes: WP_092667666.1

12. Dihydoorotic acid dehydrogenase (quinone8)
   (S)-Dihydroorotate + Ubiquinone-8 → Orotate + Ubiquinol-8  (cytosol)
   Genes: WP_092667332.1

13. Orotate phosphoribosyltransferase, EC 2.4.2.10
   Orotidine 5'-phosphate + Diphosphate ⇌ Orotate + 5-Phospho-alpha-D-ribose 1-diphosphate  (cytosol)
   Genes: WP_092666168.1

14. Glutamine phosphoribosyldiphosphate amidotransferase, EC 2.4.2.14
   L-Glutamine + H2O + 5-Phospho-alpha-D-ribose 1-diphosphate → L-Glutamate + Diphosphate + 5-Phospho-beta-D-ribosylamine  (cytosol)
   Genes: WP_092666123.1 or WP_092667237.1

15. Phosphoribosylglycinamide synthase, EC 6.3.4.13
   ATP + Glycine + 5-Phospho-beta-D-ribosylamine ⇌ ADP + N1-(5-Phospho-D-ribosyl)glycinamide + H+ + Phosphate  (cytosol)
   Genes: WP_092666128.1

16. GAR transformylase-T, EC 2.1.2.-
   ATP + Formate + N1-(5-Phospho-D-ribosyl)glycinamide → ADP + N2-Formyl-N1-(5-phospho-D-ribosyl)glycinamide + H+ + Phosphate  (cytosol)

17. Dihydroorotic acid (menaquinone-8)
   (S)-Dihydroorotate + Menaquinone 8 → Menaquinol 8 + Orotate  (cytosol)
   Genes: WP_092667332.1

18. IMP dehydrogenase, EC 1.1.1.205
   H2O + IMP + NAD+ → H+ + NADH + Xanthosine 5'-phosphate  (cytosol)
   Genes: WP_092666829.1 or (WP_092665583.1 and WP_092666825.1 and WP_092666829.1)

19. GMP synthase, EC 6.3.5.2
   ATP + Ammonium + Xanthosine 5'-phosphate → AMP + GMP + 2 H+ + Diphosphate  (cytosol)
   Genes: WP_092666071.1 or WP_092667295.1

20. GMP synthase, EC 6.3.5.2
   ATP + L-Glutamine + H2O + Xanthosine 5'-phosphate → AMP + L-Glutamate + GMP + 2 H+ + Diphosphate  (cytosol)
   Genes: WP_092666071.1 or WP_092666832.1 or WP_092667295.1

21. Orotidine-5'-phosphate decarboxylase, EC 4.1.1.23
   H+ + Orotidine 5'-phosphate → CO2 + UMP  (cytosol)
   Genes: WP_092665080.1

22. Phosphoribosylaminoimidazolesuccinocarboxamide synthase, EC 6.3.2.6
   5-amino-1-(5-phospho-D-ribosyl)imidazole-4-carboxylate + L-Aspartate + ATP → (S)-2-[5-Amino-1-(5-phospho-D-ribosyl)imidazole-4-carboxamido]succinate + ADP + H+ + Phosphate  (cytosol)
   Genes: WP_092666129.1

Genes: WP_092666488.1, WP_092666143.1, WP_092666855.1, WP_092665095.1, WP_092667666.1, WP_092667332.1, WP_092665092.1, WP_092665983.1, WP_092666854.1, WP_092666123.1, WP_092667237.1, WP_092666071.1, WP_092667295.1, WP_092666832.1, WP_092666829.1, WP_092665583.1, WP_092666825.1, WP_092665080.1, WP_092666168.1, WP_092666128.1, WP_092666118.1, WP_092666129.1, WP_092666132.1, WP_092666135.1